Propanoate metabolism in Faecalibacterium longum CLA-AA-H243
Subsystem of 2881271.3 (emmamglass/ProbioticsAndWomensHealth), a genome-scale metabolic model of Faecalibacterium longum CLA-AA-H243. It holds 5 reactions and 7 genes.
The model file names no subsystems; reactions are grouped by the subsystem or pathway that their identifiers have in BiGG, VMH, KEGG or MetaCyc, so a group may be only a fragment of its pathway.
Identifiers like fpr:FP2_24860 are KEGG genes, often of other species, which seem to stand in for this genome's matching genes.

- CoA + 2-Oxobutyrate ⇌ Formate + Propionyl-CoA in the cytosol. 2-Oxobutanoate formate lyase (EC 2.3.1.-, 2.3.1.54), encoded by fpr:FP2_24860.
- Phosphate + Propionyl-CoA ⇌ CoA + Propionyl phosphate in the cytosol. PTAALT-RXN (EC 2.3.1.-, 2.3.1.222, 2.3.1.8), encoded by fpr:FP2_03100.
- Propionate + ATP ⇌ Propionyl phosphate + ADP in the cytosol. ATP:propanoate phosphotransferase (EC 2.7.2.1, 2.7.2.15), encoded by fpr:FP2_14620 or dey:HYN24_09945.
- 1,2-Propanediol + NAD ⇌ L-Lactaldehyde + NADH + H+ in the cytosol. Propane-1,2-diol:NAD+ oxidoreductase (EC 1.1.1.77), encoded by fpr:FP2_03020.
- Glycerone-phosphate → 2-Oxopropanal + Phosphate in the cytosol. Glycerone-Phosphate Phosphate-Lyase (Methylglyoxal-Forming) (EC 4.2.3.3), encoded by fpr:FP2_15990 or fpr:FP2_20690.